Coenzyme A biosynthesis in Haloplasma contractile SSD-17B

Class: Cofactor biosynthesis. Proteins placed by automatic annotation (unreviewed entries).

Sub-pathway: CoA from (R)-pantothenate
Step 1 of 5: pantothenate kinase (EC 2.7.1.33). Genes: coaX (HLPCO_002459, U2DSS8)
  (R)-pantothenate + ATP = (R)-4'-phosphopantothenate + ADP + H(+) [RHEA:16373]
Step 4 of 5: pantetheine-phosphate adenylyltransferase (EC 2.7.7.3). Genes: coaD (HLPCO_002061, U2DTL8), coaD (HLPCO_000098, U2DYY1)
  (R)-4'-phosphopantetheine + ATP + H(+) = 3'-dephospho-CoA + diphosphate [RHEA:19801]
Step 5 of 5: dephospho-CoA kinase (EC 2.7.1.24). Genes: coaE (HLPCO_002412, U2FEZ4)
  3'-dephospho-CoA + ATP = ADP + CoA + H(+) [RHEA:18245]
